L-leucine biosynthesis in Micromonospora rhizosphaerae

Class: Amino-acid biosynthesis. Proteins placed by automatic annotation (unreviewed entries).

Sub-pathway: L-leucine from 3-methyl-2-oxobutanoate
Step 1 of 4: 2-isopropylmalate synthase (EC 2.3.3.13). Genes: leuA (GA0070624_0591, A0A1C6RCZ3)
  3-methyl-2-oxobutanoate + acetyl-CoA + H2O = (2S)-2-isopropylmalate + CoA + H(+) [RHEA:21524]
Step 2 of 4: 3-isopropylmalate dehydratase (EC 4.2.1.33). Genes: leuD (GA0070624_2234, A0A1C6RV93), leuC (GA0070624_2233, A0A1C6RVS6)
  (2R,3S)-3-isopropylmalate = (2S)-2-isopropylmalate [RHEA:32287]
Step 4 of 4: branched-chain-amino-acid transaminase (EC 2.6.1.42). Genes: GA0070624_2211 (A0A1C6RVF5)
  L-valine + 2-oxoglutarate = 3-methyl-2-oxobutanoate + L-glutamate [RHEA:24813]
  L-isoleucine + 2-oxoglutarate = (S)-3-methyl-2-oxopentanoate + L-glutamate [RHEA:24801]
  L-leucine + 2-oxoglutarate = 4-methyl-2-oxopentanoate + L-glutamate [RHEA:18321]
